Solute transport > channels > ligand-gated cation channel (GLR)
Dioscorea dumetorum, MapMan bin assignment (PLAZA 5.0)

Identifier: 24.3.9
Parent bin: Solute transport > channels

Genes assigned to this bin (22):
- DDU477G0194
- DDU912G0004
- DDU253G0002
- DDU500G0122
- DDU915G0005
- DDU689G0245
- DDU002G0151
- DDU693G0523
- DDU002G0402
- DDU915G0018
- DDU506G0235
- DDU915G0009
- DDU310G0009
- DDU469G0319
- DDU500G0253
- DDU915G0019
- DDU002G0039
- DDU002G0300
- DDU509G0319
- DDU500G0116
- DDU477G0276
- DDU506G0325
